Regulon: NTM1 targets
Species: Arabidopsis thaliana
Database: PlantRegMap
Transcription factor gene: AT4G01540

Targets with a motif in open or footprinted chromatin (119):
ABC4, ADF2, APX3, AT1G03440, AT1G04810, AT1G07120, AT1G13195, AT1G17960, AT1G18060, AT1G20750, AT1G20760, AT1G21520, AT1G23830, AT1G23840, AT1G26410, AT1G33050, AT1G34050, AT1G35330, AT1G43860, AT1G49832, AT1G51890, AT1G62820, AT1G77890, AT2G04050, AT2G18190,
AT2G18193, AT2G22360, AT2G26450, AT2G27505, AT2G34380, AT2G39650, AT3G05170, AT3G05193, AT3G09020, AT3G09975, AT3G10930, AT3G13432, AT3G15040, AT3G18620, AT3G18840, AT3G26720, AT3G27880, AT3G45730, AT3G52110, AT3G53490, AT3G53980, AT3G59930, AT3G60560, AT3G61080, AT3G62260,
AT4G03010, AT4G03175, AT4G03180, AT4G04925, AT4G12735, AT4G17200, AT4G34380, AT4G36980, AT4G39230, AT4G39235, AT5G02220, AT5G02850, AT5G06165, AT5G06970, AT5G10980, AT5G24070, AT5G38240, AT5G38610, AT5G40690, AT5G52750, AT5G54450, AT5G55980, AT5G60400, AT5G60700, ATL6,
BIGYIN, bZIP43, COBL1, CRK5, CRY3, DGAT3, DYW1, EMB1895, EMB3135, EP1, FPS2, GAE2, GLP10, GR1, GRF8, HINT 2, LGT8, MIR164c, MNS2, NAC13, NPY3, NUC-L2, OBE2, PAD2, PBA1,
PDE247, PEX11E, PMZ, PP2-B11, PRXIIF, PTAC16, PUB54, RHL41, ROC4, RRP41, SAG101, SIB2, SRO5, TFIIB, UNE1, UPL6, VIK, VPS26A, YUC8
